EMBL GEMs Pseudohongiella acticola KCTC 42131: Oxidative Phosphorylation
Organism: Pseudohongiella acticola KCTC 42131
17 reactions and 31 genes.
The model file names no subsystems; reactions are grouped by the subsystem or pathway that their identifiers have in BiGG, VMH, KEGG or MetaCyc, so a group may be only a fragment of its pathway.

reaction | equation | compartment | EC | gene rule | PMID
ATPS4rpp: ATP synthase (four protons for one ATP) (periplasm) | ADP [cytosol] + Phosphate [cytosol] + 4 H+ [periplasm] → ATP [cytosol] + 3 H+ [cytosol] + H2O [cytosol] | several | 3.6.3.14 | WP_070117124.1 and WP_070117126.1 and WP_070117128.1 and WP_070117130.1 and WP_070117132.1 and WP_070117133.1 and WP_070117135.1 and WP_070117137.1 | -
CYTBDpp: Cytochrome oxidase bd (ubiquinol-8: 2 protons) (periplasm) | 2 H+ [cytosol] + 0.5 O2 [cytosol] + Ubiquinol-8 [cytosol] → H2O [cytosol] + Ubiquinone-8 [cytosol] + 2 H+ [periplasm] | several | - | WP_070115766.1 and WP_070115767.1 | -
DMSOR2e: Dimethyl sulfoxide reductase (Demethylmenaquinol 8) | 2-Demethylmenaquinol 8 [cytosol] + Dimethyl sulfoxide [extracellular space] → 2-Demethylmenaquinone 8 [cytosol] + Dimethyl sulfide [extracellular space] + H2O [extracellular space] | several | - | - | -
G3PD5: Glycerol-3-phosphate dehydrogenase (ubiquinone-8) | Glycerol 3-phosphate + Ubiquinone-8 → Dihydroxyacetone phosphate + Ubiquinol-8 | cytosol | - | WP_070119179.1 | -
GLCDe: Glucose dehydrogenase (ubiquinone-8 as acceptor) | Ubiquinone-8 [cytosol] + D-Glucose [extracellular space] + H2O [extracellular space] → Ubiquinol-8 [cytosol] + D-Gluconate [extracellular space] + H+ [extracellular space] | several | - | WP_083264469.1 | -
GLCDpp: Glucose dehydrogenase (ubiquinone-8 as acceptor) (periplasm) | Ubiquinone-8 [cytosol] + D-Glucose [periplasm] + H2O [periplasm] → Ubiquinol-8 [cytosol] + D-Gluconate [periplasm] + H+ [periplasm] | several | - | WP_070115396.1 or WP_070118158.1 or WP_083264469.1 | -
NADPHQR2: NADPH Quinone Reductase (Ubiquinone-8) | H+ + NADPH + Ubiquinone-8 → NADP+ + Ubiquinol-8 | cytosol | - | WP_070115724.1 | -
NADTRHD: NAD transhydrogenase | NAD+ + NADPH → NADH + NADP+ | cytosol | 1.6.1.3 | WP_070118726.1 | -
QRr | H+ + NADPH + Ubiquinone → NADP+ + Ubiquinol | cytosol | - | WP_070115994.1 | -
SUCDi: Succinate dehydrogenase (irreversible) | Ubiquinone-8 + Succinate → Fumarate + Ubiquinol-8 | cytosol | - | WP_070115493.1 and WP_070115494.1 and WP_070115495.1 and WP_070115496.1 | -
TRDR: Thioredoxin reductase (NADPH) | H+ + NADPH + Oxidized thioredoxin → NADP+ + Reduced thioredoxin | cytosol | 1.8.1.9 | WP_070115556.1 or WP_070117472.1 or (WP_070115556.1 and WP_070116538.1) | -
CYO1a | 2 H+ [cytosol] + 2 Ferricytochrome c [cytosol] + Ubiquinol [cytosol] → 2 H+ [extracellular space] + 2 Ferrocytochrome c C42H53FeN8O6S2 [cytosol] + Ubiquinone [cytosol] | several | - | - | -
CYO1b | 0.5 O2 + 2 Ferrocytochrome c C42H53FeN8O6S2 → H2O + 2 Ferricytochrome c | cytosol | - | WP_070117202.1 and WP_070117206.1 and WP_070117211.1 and WP_070117216.1 | -
NADH10: NADH dehydrogenase (menaquinone-8 & 0 protons) | H+ + Menaquinone 8 + NADH → Menaquinol 8 + NAD+ | cytosol | - | WP_070116653.1 | -
NO3R2: Nitrate reductase (Menaquinol-8) | 2 H+ [cytosol] + Menaquinol 8 [cytosol] + Nitrate [cytosol] → H2O [cytosol] + Menaquinone 8 [cytosol] + Nitrite [cytosol] + 2 H+ [extracellular space] | several | - | - | -
NADPHQR3: NADPH Quinone Reductase (Menaquinone-8) | H+ + Menaquinone 8 + NADPH → Menaquinol 8 + NADP+ | cytosol | - | WP_070116653.1 | -
NTRIR2x: Nitrite Reductase (NADH) | 5 H+ + 3 NADH + Nitrite → 2 H2O + 3 NAD+ + Ammonium | cytosol | 1.7.1.4 | WP_070115895.1 and WP_070115896.1 | -

Genes: WP_070117124.1, WP_070117126.1, WP_070117128.1, WP_070117130.1, WP_070117132.1, WP_070117133.1, WP_070117135.1, WP_070117137.1, WP_070117202.1, WP_070117206.1, WP_070117211.1, WP_070117216.1, WP_070115766.1, WP_070115767.1, WP_070119179.1, WP_083264469.1, WP_070115396.1, WP_070118158.1, WP_070116653.1, WP_070115724.1, WP_070118726.1, WP_070115895.1, WP_070115896.1, WP_070115994.1, WP_070115493.1, WP_070115494.1, WP_070115495.1, WP_070115496.1, WP_070115556.1, WP_070117472.1, WP_070116538.1